Dimethylallyl diphosphate biosynthesis in Colletotrichum higginsianum IMI 349063

Class: Isoprenoid biosynthesis. Proteins placed by automatic annotation (unreviewed entries).

Sub-pathway: dimethylallyl diphosphate from isopentenyl diphosphate
Step 1 of 1: isopentenyl-diphosphate Delta-isomerase (EC 5.3.3.2). Genes: CH63R_04985 (H1VBU0)
  isopentenyl diphosphate = dimethylallyl diphosphate [RHEA:23284]
